Protein lipoylation via exogenous pathway in Ignelater luminosus

Class: Protein modification. Proteins placed by automatic annotation (unreviewed entries).

Other members. Genes: ILUMI_22674 (A0A8K0G2E0), ILUMI_22274 (A0A8K0G2Y5)
